# Glycolysis / Gluconeogenesis - Sanguibacter sp. HDW7
KEGG pathway sanw00010
Organism: Sanguibacter sp. HDW7 (Prokaryotes > Bacteria > Actinomycetota > Sanguibacter)
The steps and any description are KEGG's general ones. This genome's genes are matched to them by orthology.
Class: Metabolism > Carbohydrate metabolism

Glycolysis is the process of converting glucose into pyruvate and generating small amounts of ATP (energy) and NADH (reducing power). It is a central pathway that produces important precursor metabolites: six-carbon compounds of glucose-6P and fructose-6P and three-carbon compounds of glycerone-P, glyceraldehyde-3P, glycerate-3P, phosphoenolpyruvate, and pyruvate. Acetyl-CoA, another important precursor metabolite, is produced by oxidative decarboxylation of pyruvate. When the enzyme genes of this pathway are examined in completely sequenced genomes, the reaction steps of three-carbon compounds from glycerone-P to pyruvate form a conserved core module, which is found in almost all organisms and which sometimes contains operon structures in bacterial genomes. Gluconeogenesis is a synthesis pathway of glucose from noncarbohydrate precursors. It is essentially a reversal of glycolysis with minor variations of alternative paths.

Glycolysis (Embden-Meyerhof pathway), glucose => pyruvate (module M00001, complete in this genome)
1. alpha-D-Glucose => alpha-D-Glucose 6-phosphate. ATP + alpha-D-Glucose <=> ADP + alpha-D-Glucose 6-phosphate (R01786, EC 2.7.1.2). Catalysed by glucokinase: G7063_00195, G7063_08735, G7063_11890, G7063_14445. Alternatively: Polyphosphate + alpha-D-Glucose <=> Polyphosphate + alpha-D-Glucose 6-phosphate (R02189, EC 2.7.1.63). Catalysed by polyphosphate glucokinase: G7063_03300, G7063_08950.
2. alpha-D-Glucose 6-phosphate <=> D-Fructose 6-phosphate (R13199, EC 5.3.1.9). Catalysed by glucose-6-phosphate isomerase: pgi (G7063_04410).
3. D-Fructose 6-phosphate => D-Fructose 1,6-bisphosphate. ATP + D-Fructose 6-phosphate <=> ADP + D-Fructose 1,6-bisphosphate (R00756, EC 2.7.1.11). Catalysed by ATP-dependent phosphofructokinase / diphosphate-dependent phosphofructokinase: G7063_07335.
4. D-Fructose 1,6-bisphosphate <=> Glycerone phosphate + D-Glyceraldehyde 3-phosphate (R01068, EC 4.1.2.13). Catalysed by fructose-bisphosphate aldolase, class II: fbaA (G7063_13735).
5. Glycerone phosphate <=> D-Glyceraldehyde 3-phosphate. D-Glyceraldehyde 3-phosphate <=> Glycerone phosphate (R01015, EC 5.3.1.1). Catalysed by triosephosphate isomerase (TIM): G7063_07410.
6. D-Glyceraldehyde 3-phosphate <=> 3-Phospho-D-glyceroyl phosphate. D-Glyceraldehyde 3-phosphate + Orthophosphate + NAD+ <=> 3-Phospho-D-glyceroyl phosphate + NADH + H+ (R01061, EC 1.2.1.12). Catalysed by glyceraldehyde 3-phosphate dehydrogenase (phosphorylating): gap (G7063_07400).
7. 3-Phospho-D-glyceroyl phosphate <=> 3-Phospho-D-glycerate. ATP + 3-Phospho-D-glycerate <=> ADP + 3-Phospho-D-glyceroyl phosphate (R01512, EC 2.7.2.3). Catalysed by phosphoglycerate kinase: G7063_07405.
8. 3-Phospho-D-glycerate <=> 2-Phospho-D-glycerate. 2-Phospho-D-glycerate <=> 3-Phospho-D-glycerate (R01518, EC 5.4.2.11). Catalysed by 2,3-bisphosphoglycerate-dependent phosphoglycerate mutase: G7063_12665.
9. 2-Phospho-D-glycerate <=> Phosphoenolpyruvate. 2-Phospho-D-glycerate <=> Phosphoenolpyruvate + H2O (R00658, EC 4.2.1.11). Catalysed by enolase 1/2/3: eno (G7063_11590).
10. Phosphoenolpyruvate => Pyruvate. ATP + Pyruvate <=> ADP + Phosphoenolpyruvate (R00200, EC 2.7.1.40). Catalysed by pyruvate kinase: pyk (G7063_07295).

Pyruvate oxidation, pyruvate => acetyl-CoA (module M00307, complete in this genome)
1. Pyruvate + Thiamin diphosphate => 2-(alpha-Hydroxyethyl)thiamine diphosphate. Pyruvate + Thiamin diphosphate <=> 2-(alpha-Hydroxyethyl)thiamine diphosphate + CO2 (R00014, EC 1.2.4.1). Catalysed by pyruvate dehydrogenase E1 component: aceE (G7063_09065).
2. 2-(alpha-Hydroxyethyl)thiamine diphosphate + Enzyme N6-(lipoyl)lysine <=> [Dihydrolipoyllysine-residue acetyltransferase] S-acetyldihydrolipoyllysine + Thiamin diphosphate (R03270, EC 1.2.4.1). Catalysed by pyruvate dehydrogenase E1 component: aceE.
3. [Dihydrolipoyllysine-residue acetyltransferase] S-acetyldihydrolipoyllysine <=> Acetyl-CoA + Enzyme N6-(dihydrolipoyl)lysine. Acetyl-CoA + Enzyme N6-(dihydrolipoyl)lysine <=> CoA + [Dihydrolipoyllysine-residue acetyltransferase] S-acetyldihydrolipoyllysine (R02569, EC 2.3.1.12). Catalysed by pyruvate dehydrogenase E2 component (dihydrolipoyllysine-residue acetyltransferase): sucB (G7063_08875).
Alternative to steps 1-3: Pyruvate => Acetyl-CoA. Pyruvate + CoA + NAD+ <=> Acetyl-CoA + CO2 + NADH + H+ (R00209, EC 1.2.1.104). Catalysed by pyruvate dehydrogenase E1 component: aceE; dihydrolipoyl dehydrogenase: lpdA (G7063_08870); pyruvate dehydrogenase E2 component (dihydrolipoyllysine-residue acetyltransferase): sucB.
4. Enzyme N6-(dihydrolipoyl)lysine <=> Enzyme N6-(lipoyl)lysine. Enzyme N6-(dihydrolipoyl)lysine + NAD+ <=> Enzyme N6-(lipoyl)lysine + NADH + H+ (R07618, EC 1.8.1.4). Catalysed by dihydrolipoyl dehydrogenase: lpdA.

Gluconeogenesis, oxaloacetate => fructose-6P (module M00003, partly present)
1. Oxaloacetate => Phosphoenolpyruvate. GTP + Oxaloacetate <=> GDP + Phosphoenolpyruvate + CO2 (R00431, EC 4.1.1.32). Catalysed by phosphoenolpyruvate carboxykinase (GTP): G7063_02100. Alternatively: ITP + Oxaloacetate <=> IDP + Phosphoenolpyruvate + CO2 (R00726, EC 4.1.1.32). Catalysed by phosphoenolpyruvate carboxykinase (GTP): G7063_02100.
2. Phosphoenolpyruvate <=> 2-Phospho-D-glycerate. Reaction R00658 (eno), as in step 9 of module M00001.
3. 2-Phospho-D-glycerate <=> 3-Phospho-D-glycerate. Reaction R01518 (G7063_12665), as in step 8 of module M00001.
4. 3-Phospho-D-glycerate <=> 3-Phospho-D-glyceroyl phosphate. Reaction R01512 (G7063_07405), as in step 7 of module M00001.
5. 3-Phospho-D-glyceroyl phosphate <=> D-Glyceraldehyde 3-phosphate. Reaction R01061 (gap), as in step 6 of module M00001.
6. D-Glyceraldehyde 3-phosphate <=> Glycerone phosphate. Reaction R01015 (G7063_07410), as in step 5 of module M00001.
7. Glycerone phosphate + D-Glyceraldehyde 3-phosphate <=> D-Fructose 1,6-bisphosphate. Reaction R01068 (fbaA), as in step 4 of module M00001.
8. D-Fructose 1,6-bisphosphate => D-Fructose 6-phosphate. Reaction R00762. No gene is listed for this step.

Further reactions
alpha-D-Glucose <=> beta-D-Glucose (R01602, EC 5.1.3.3). Catalysed by aldose 1-epimerase: G7063_06650, G7063_13895.
beta-D-Glucose => beta-D-Glucose 6-phosphate. ATP + beta-D-Glucose <=> ADP + beta-D-Glucose 6-phosphate (R01600, EC 2.7.1.2). Catalysed by glucokinase: G7063_00195, G7063_08735, G7063_11890, G7063_14445.
beta-D-Glucose => beta-D-Glucose 6-phosphate. Polyphosphate + beta-D-Glucose <=> Polyphosphate + beta-D-Glucose 6-phosphate (R02187, EC 2.7.1.63). Catalysed by polyphosphate glucokinase: G7063_03300, G7063_08950.
alpha-D-Glucose 6-phosphate <=> beta-D-Glucose 6-phosphate (R02739, EC 5.1.3.15, 5.3.1.9). Catalysed by glucose-6-phosphate 1-epimerase: G7063_13435; glucose-6-phosphate isomerase: pgi.
alpha-D-Glucose 6-phosphate <=> beta-D-Fructose 6-phosphate (R02740, EC 5.3.1.9). Catalysed by glucose-6-phosphate isomerase: pgi.
D-Fructose 6-phosphate <=> D-Fructose 1,6-bisphosphate. Diphosphate + D-Fructose 6-phosphate <=> Orthophosphate + D-Fructose 1,6-bisphosphate (R00764, EC 2.7.1.90). Catalysed by diphosphate-dependent phosphofructokinase: G7063_08720; ATP-dependent phosphofructokinase / diphosphate-dependent phosphofructokinase: G7063_07335.
Pyruvate <=> Phosphoenolpyruvate. ATP + Pyruvate + Orthophosphate <=> AMP + Phosphoenolpyruvate + Diphosphate (R00206, EC 2.7.9.1). Catalysed by pyruvate, orthophosphate dikinase: G7063_09660.
Acetate => Acetyl-CoA. ATP + Acetate + CoA <=> AMP + Diphosphate + Acetyl-CoA (R00235, EC 6.2.1.1). Catalysed by acetyl-CoA synthetase: acs (G7063_13150).
Acetaldehyde <=> Acetate. Acetaldehyde + NADP+ + H2O <=> Acetate + NADPH + H+ (R00711, EC 1.2.1.-). Catalysed by aldehyde dehydrogenase: G7063_02080.
(S)-Lactate <=> Pyruvate. (S)-Lactate + NAD+ <=> Pyruvate + NADH + H+ (R00703, EC 1.1.1.27). Catalysed by L-lactate dehydrogenase: G7063_06365.
Ethanol <=> Acetaldehyde. Ethanol + NAD+ <=> Acetaldehyde + NADH + H+ (R00754, EC 1.1.1.1). Catalysed by acetaldehyde dehydrogenase / alcohol dehydrogenase: adhE (G7063_10595).
D-Glucose 1-phosphate <=> alpha-D-Glucose 6-phosphate (R00959, EC 5.4.2.2). Catalysed by phosphoglucomutase: G7063_00495.
D-Glucose => alpha-D-Glucose 6-phosphate. Protein N(pi)-phospho-L-histidine + D-Glucose <=> Protein histidine + alpha-D-Glucose 6-phosphate (R02738, EC 2.7.1.199). Catalysed by sugar PTS system EIIA component: G7063_11560.
Salicin => Salicin 6-phosphate. Protein N(pi)-phospho-L-histidine + Salicin <=> Protein histidine + Salicin 6-phosphate (R04394, EC 2.7.1.-). Catalysed by sugar PTS system EIIA component: G7063_11560.
Arbutin => Arbutin 6-phosphate. Protein N(pi)-phospho-L-histidine + Arbutin <=> Protein histidine + Arbutin 6-phosphate (R05132, EC 2.7.1.-). Catalysed by sugar PTS system EIIA component: G7063_11560.

Modules complete in this genome
Glycolysis, core module involving three-carbon compounds (M00002)
Glycolysis (Embden-Meyerhof pathway), glucose => pyruvate (M00001)
Pyruvate oxidation, pyruvate => acetyl-CoA (M00307)
